Clusters of the STRING functional association network
Organism: Aspergillus sclerotialis

Mixed, incl. Myosin II complex, and Calmodulin binding: PHISCL_11164 (Heavy chain); PHISCL_10511 (Uncharacterized protein); PHISCL_10890 (Heavy chain); PHISCL_09137 (Uncharacterized protein); PHISCL_09415 (Serine/threonine-protein phosphatase); PHISCL_09148 (Heavy chain); PHISCL_08920 (Calcium calmodulin-dependent protein kinase); PHISCL_08378 (Ras GTPase activating protein); PHISCL_07092 (Alpha-actinin); PHISCL_05397 (Calcineurin subunit B); PHISCL_06093 (Uncharacterized protein); PHISCL_05194 (Calcium calmodulin-dependent protein kinase); PHISCL_05056 (Zn(2)-C6 fungal-type domain-containing protein); PHISCL_08673 (Calcium channel); PHISCL_04570 (STYKc); PHISCL_07692 (Uncharacterized protein); PHISCL_09519 (Calmodulin); PHISCL_04333 (Protein tyrosine kinase); PHISCL_03311 (ThiJ PfpI family protein); PHISCL_02484 (Uncharacterized protein); PHISCL_01621 (Integral membrane protein); PHISCL_01651 (Uncharacterized protein); PHISCL_02176 (Calmodulin); PHISCL_05085 (Uncharacterized protein); PHISCL_01257 (Calcium channel); PHISCL_06642 (Uncharacterized protein); PHISCL_00167 (ThiJ PfpI family protein); PHISCL_00357 (Tropomyosin); PHISCL_02177 (Calmodulin); PHISCL_00240 (Peptidylprolyl isomerase)
Mixed, incl. Myosin II complex, and Calcium-mediated signaling: PHISCL_11164 (Heavy chain); PHISCL_10511 (Uncharacterized protein); PHISCL_10890 (Heavy chain); PHISCL_09137 (Uncharacterized protein); PHISCL_09415 (Serine/threonine-protein phosphatase); PHISCL_09148 (Heavy chain); PHISCL_08920 (Calcium calmodulin-dependent protein kinase); PHISCL_08378 (Ras GTPase activating protein); PHISCL_07092 (Alpha-actinin); PHISCL_05397 (Calcineurin subunit B); PHISCL_06093 (Uncharacterized protein); PHISCL_05194 (Calcium calmodulin-dependent protein kinase); PHISCL_08673 (Calcium channel); PHISCL_07692 (Uncharacterized protein); PHISCL_09519 (Calmodulin); PHISCL_03311 (ThiJ PfpI family protein); PHISCL_02484 (Uncharacterized protein); PHISCL_01651 (Uncharacterized protein); PHISCL_02176 (Calmodulin); PHISCL_05085 (Uncharacterized protein); PHISCL_01257 (Calcium channel); PHISCL_00167 (ThiJ PfpI family protein); PHISCL_00357 (Tropomyosin); PHISCL_02177 (Calmodulin); PHISCL_00240 (Peptidylprolyl isomerase)
Myosin II complex, and Actin lateral binding: PHISCL_11164 (Heavy chain); PHISCL_10511 (Uncharacterized protein); PHISCL_10890 (Heavy chain); PHISCL_09148 (Heavy chain); PHISCL_08378 (Ras GTPase activating protein); PHISCL_07092 (Alpha-actinin); PHISCL_09519 (Calmodulin); PHISCL_03311 (ThiJ PfpI family protein); PHISCL_05085 (Uncharacterized protein); PHISCL_00167 (ThiJ PfpI family protein); PHISCL_00357 (Tropomyosin)
Actin lateral binding, and Myosin II complex: PHISCL_09148 (Heavy chain); PHISCL_07092 (Alpha-actinin); PHISCL_09519 (Calmodulin); PHISCL_03311 (ThiJ PfpI family protein); PHISCL_00357 (Tropomyosin)
Mixed, incl. Calcium-mediated signaling, and Regulation of lipid kinase activity: PHISCL_09137 (Uncharacterized protein); PHISCL_09415 (Serine/threonine-protein phosphatase); PHISCL_08920 (Calcium calmodulin-dependent protein kinase); PHISCL_05397 (Calcineurin subunit B); PHISCL_05194 (Calcium calmodulin-dependent protein kinase); PHISCL_08673 (Calcium channel); PHISCL_07692 (Uncharacterized protein); PHISCL_02484 (Uncharacterized protein); PHISCL_02176 (Calmodulin); PHISCL_01257 (Calcium channel); PHISCL_02177 (Calmodulin); PHISCL_00240 (Peptidylprolyl isomerase)
Calcineurin complex, and Recoverin family: PHISCL_09415 (Serine/threonine-protein phosphatase); PHISCL_05397 (Calcineurin subunit B); PHISCL_02484 (Uncharacterized protein); PHISCL_02176 (Calmodulin); PHISCL_00240 (Peptidylprolyl isomerase)
Mitotic actomyosin contractile ring, proximal layer, and Transglutaminase-like superfamily: PHISCL_10595 (FCH); PHISCL_09990 (Conserved serine proline-rich protein); PHISCL_06676 (SH3 domain protein Cyk3); PHISCL_03474 (LIM domain protein); PHISCL_04104 (FCH)
Mixed, incl. Regulation of ribosomal subunit export from nucleus, and Endoribonuclease complex: PHISCL_10773 (Nucleolar GTP-binding protein); PHISCL_09873 (Pre-rRNA-processing protein IPI1); PHISCL_09608 (CLP1_P domain-containing protein); PHISCL_09036 (Uncharacterized protein); PHISCL_09794 (C6 finger domain protein); PHISCL_07238 (Uncharacterized protein); PHISCL_06907 (Exonuclease domain-containing protein); PHISCL_06324 (C6 transcription factor); PHISCL_06283 (VWFA domain-containing protein); PHISCL_06282 (Uncharacterized protein); PHISCL_06280 (Uncharacterized protein); PHISCL_05281 (PT repeat family protein); PHISCL_04627 (C6 finger domain protein); PHISCL_05176 (Uncharacterized protein); PHISCL_06281 (Uncharacterized protein); PHISCL_04339 (RIX1 domain-containing protein); PHISCL_02974 (Uncharacterized protein); PHISCL_02796 (Pre-rRNA-processing protein IPI3); PHISCL_02975 (Cell morphogenesis protein Las1); PHISCL_01818 (Uncharacterized protein); PHISCL_07759 (Uncharacterized protein); PHISCL_02332 (Uncharacterized protein); PHISCL_00878 (ZnII2Cys6 transcription factor); PHISCL_06808 (Integral membrane protein); PHISCL_00733 (Acetyltransferase GNAT family); PHISCL_00677 (Uncharacterized protein); PHISCL_00505 (C6 zinc finger); PHISCL_00114 (Uncharacterized protein); PHISCL_01843 (Pentatricopeptide repeat protein); PHISCL_00063 (C6 finger domain protein); PHISCL_00710 (C6 finger domain protein); PHISCL_04478 (Uncharacterized protein); PHISCL_00062 (C6 finger domain protein); PHISCL_03153 (ZnII2Cys6 transcription factor); PHISCL_00682 (Uncharacterized protein)
Mixed, incl. Endoribonuclease complex, and Protein of unknown function DUF6540: PHISCL_10773 (Nucleolar GTP-binding protein); PHISCL_09873 (Pre-rRNA-processing protein IPI1); PHISCL_09608 (CLP1_P domain-containing protein); PHISCL_09036 (Uncharacterized protein); PHISCL_09794 (C6 finger domain protein); PHISCL_07238 (Uncharacterized protein); PHISCL_06907 (Exonuclease domain-containing protein); PHISCL_06324 (C6 transcription factor); PHISCL_05281 (PT repeat family protein); PHISCL_04627 (C6 finger domain protein); PHISCL_05176 (Uncharacterized protein); PHISCL_04339 (RIX1 domain-containing protein); PHISCL_02974 (Uncharacterized protein); PHISCL_02796 (Pre-rRNA-processing protein IPI3); PHISCL_02975 (Cell morphogenesis protein Las1); PHISCL_01818 (Uncharacterized protein); PHISCL_07759 (Uncharacterized protein); PHISCL_02332 (Uncharacterized protein); PHISCL_00878 (ZnII2Cys6 transcription factor); PHISCL_06808 (Integral membrane protein); PHISCL_00677 (Uncharacterized protein); PHISCL_00114 (Uncharacterized protein); PHISCL_00710 (C6 finger domain protein); PHISCL_04478 (Uncharacterized protein); PHISCL_03153 (ZnII2Cys6 transcription factor); PHISCL_00682 (Uncharacterized protein)
Mixed, incl. Endoribonuclease complex, and Protein YTP1-like, C-terminal: PHISCL_10773 (Nucleolar GTP-binding protein); PHISCL_09873 (Pre-rRNA-processing protein IPI1); PHISCL_09608 (CLP1_P domain-containing protein); PHISCL_09036 (Uncharacterized protein); PHISCL_09794 (C6 finger domain protein); PHISCL_07238 (Uncharacterized protein); PHISCL_06907 (Exonuclease domain-containing protein); PHISCL_06324 (C6 transcription factor); PHISCL_04627 (C6 finger domain protein); PHISCL_04339 (RIX1 domain-containing protein); PHISCL_02974 (Uncharacterized protein); PHISCL_02796 (Pre-rRNA-processing protein IPI3); PHISCL_02975 (Cell morphogenesis protein Las1); PHISCL_01818 (Uncharacterized protein); PHISCL_00878 (ZnII2Cys6 transcription factor); PHISCL_06808 (Integral membrane protein); PHISCL_00677 (Uncharacterized protein); PHISCL_00114 (Uncharacterized protein); PHISCL_00710 (C6 finger domain protein); PHISCL_00682 (Uncharacterized protein)
Mixed, incl. Endoribonuclease complex, and Protein YTP1-like, C-terminal: PHISCL_10773 (Nucleolar GTP-binding protein); PHISCL_09873 (Pre-rRNA-processing protein IPI1); PHISCL_09608 (CLP1_P domain-containing protein); PHISCL_09036 (Uncharacterized protein); PHISCL_09794 (C6 finger domain protein); PHISCL_07238 (Uncharacterized protein); PHISCL_06907 (Exonuclease domain-containing protein); PHISCL_04627 (C6 finger domain protein); PHISCL_04339 (RIX1 domain-containing protein); PHISCL_02974 (Uncharacterized protein); PHISCL_02796 (Pre-rRNA-processing protein IPI3); PHISCL_02975 (Cell morphogenesis protein Las1); PHISCL_06808 (Integral membrane protein); PHISCL_00677 (Uncharacterized protein); PHISCL_00710 (C6 finger domain protein)
Mixed, incl. Las1 complex, and Polyribonucleotide 5-hydroxyl-kinase Clp1/Grc3: PHISCL_10773 (Nucleolar GTP-binding protein); PHISCL_09873 (Pre-rRNA-processing protein IPI1); PHISCL_09608 (CLP1_P domain-containing protein); PHISCL_09036 (Uncharacterized protein); PHISCL_09794 (C6 finger domain protein); PHISCL_06907 (Exonuclease domain-containing protein); PHISCL_04339 (RIX1 domain-containing protein); PHISCL_02974 (Uncharacterized protein); PHISCL_02796 (Pre-rRNA-processing protein IPI3); PHISCL_02975 (Cell morphogenesis protein Las1)
Mixed, incl. Polyribonucleotide 5-hydroxyl-kinase Clp1/Grc3, and Las1 complex: PHISCL_10773 (Nucleolar GTP-binding protein); PHISCL_09873 (Pre-rRNA-processing protein IPI1); PHISCL_09608 (CLP1_P domain-containing protein); PHISCL_02796 (Pre-rRNA-processing protein IPI3); PHISCL_02975 (Cell morphogenesis protein Las1)
Mixed, incl. Negative regulation of protein modification by small protein conjugation or removal, and Putative DNA-binding domain in centromere protein B, mouse jerky and transposases.: PHISCL_06184 (Uncharacterized protein); PHISCL_10222 (Pogo transposable element); PHISCL_02489 (Uncharacterized protein); PHISCL_06167 (Uncharacterized protein); PHISCL_05467 (Uncharacterized protein)
Regulation of ribosomal subunit export from nucleus: PHISCL_06283 (VWFA domain-containing protein); PHISCL_06282 (Uncharacterized protein); PHISCL_06280 (Uncharacterized protein); PHISCL_06281 (Uncharacterized protein); PHISCL_01843 (Pentatricopeptide repeat protein)
Mixed, incl. Velvet factor, and Glycosyl transferases group 1: PHISCL_04614 (Uncharacterized protein); PHISCL_04613 (Glycos_transf_1 domain-containing protein); PHISCL_04617 (Cell surface); PHISCL_04616 (Endo alpha-1,4 polygalactosaminidase); PHISCL_02831 (Developmental regulator VosA)
Elongator holoenzyme complex, and Putative glutathione transferase 3: PHISCL_10193 (Actin cytoskeleton organization protein); PHISCL_08327 (Uncharacterized protein); PHISCL_07554 (Elongator complex protein 1); PHISCL_09201 (PAXNEB protein); PHISCL_07505 (Allergen Asp); PHISCL_06361 (Uncharacterized protein); PHISCL_05804 (Riboflavin aldehyde-forming enzyme); PHISCL_06539 (Uncharacterized protein); PHISCL_02495 (Killer toxin sensitivity protein); PHISCL_01276 (DUF3533 domain-containing protein); PHISCL_01060 (Uncharacterized protein); PHISCL_01615 (Elongator complex protein 3); PHISCL_00095 (SET domain-containing protein); PHISCL_02627 (Centrin-binding protein Sfi1); PHISCL_01059 (Uncharacterized protein)
Elongator holoenzyme complex, and Mitochondrial seryl-tRNA aminoacylation: PHISCL_08327 (Uncharacterized protein); PHISCL_07554 (Elongator complex protein 1); PHISCL_09201 (PAXNEB protein); PHISCL_07505 (Allergen Asp); PHISCL_06361 (Uncharacterized protein); PHISCL_05804 (Riboflavin aldehyde-forming enzyme); PHISCL_06539 (Uncharacterized protein); PHISCL_02495 (Killer toxin sensitivity protein); PHISCL_01615 (Elongator complex protein 3); PHISCL_02627 (Centrin-binding protein Sfi1)
Elongator holoenzyme complex: PHISCL_07554 (Elongator complex protein 1); PHISCL_09201 (PAXNEB protein); PHISCL_06361 (Uncharacterized protein); PHISCL_02495 (Killer toxin sensitivity protein); PHISCL_01615 (Elongator complex protein 3)
Mixed, incl. GET complex, and TRC complex: PHISCL_10674 (Uncharacterized protein); PHISCL_09359 (Uncharacterized protein); PHISCL_11179 (DUF410 domain protein); GET3 (ATPase GET3); PHISCL_06365 (DUF410 domain protein); PHISCL_04372 (Uncharacterized protein); PHISCL_07727 (Uncharacterized protein); PHISCL_04154 (CUE domain protein); PHISCL_03389 (TPR_REGION domain-containing protein); PHISCL_06488 (Lipase serine esterase); PHISCL_02669 (Uncharacterized protein); PHISCL_02145 (Uncharacterized protein); GET1 (Protein GET1); PHISCL_00105 (C6 finger domain protein); PHISCL_02504 (DUF788 domain protein); PHISCL_02405 (Uncharacterized protein); PHISCL_00205 (Phosphate transporter Pho88)
GET complex, and TRC complex: PHISCL_09359 (Uncharacterized protein); PHISCL_11179 (DUF410 domain protein); GET3 (ATPase GET3); PHISCL_06365 (DUF410 domain protein); PHISCL_04372 (Uncharacterized protein); PHISCL_03389 (TPR_REGION domain-containing protein); PHISCL_02669 (Uncharacterized protein); GET1 (Protein GET1); PHISCL_00105 (C6 finger domain protein); PHISCL_02405 (Uncharacterized protein)
GET complex, and TRC complex: GET3 (ATPase GET3); PHISCL_06365 (DUF410 domain protein); PHISCL_04372 (Uncharacterized protein); PHISCL_03389 (TPR_REGION domain-containing protein); GET1 (Protein GET1)
Mixed, incl. Malaria, and Calcium-dependent phospholipid binding: PHISCL_11034 (Uncharacterized protein); PHISCL_10313 (Polyglutamate biosynthesis protein); PHISCL_09805 (Annexin ANXC4); PHISCL_09271 (Mfs transporter); PHISCL_08808 (SnoaL-like domain-containing protein); PHISCL_08323 (Uncharacterized protein); PHISCL_08921 (Uncharacterized protein); PHISCL_07478 (Uncharacterized protein); PHISCL_07147 (Uncharacterized protein); PHISCL_06220 (Transcription factor); PHISCL_11248 (BAG domain-containing protein); PHISCL_05887 (Uncharacterized protein); PHISCL_09500 (Uncharacterized protein); PHISCL_10548 (Uncharacterized protein); PHISCL_05270 (Uncharacterized protein); PHISCL_06922 (Uncharacterized protein); PHISCL_06159 (Uncharacterized protein); PHISCL_08169 (Uncharacterized protein); PHISCL_04082 (Uncharacterized protein); PHISCL_04312 (Uncharacterized protein); PHISCL_03605 (Galectin domain-containing protein); PHISCL_05405 (Urease accessory protein UreF); PHISCL_03103 (Uncharacterized protein); PHISCL_03014 (Leucine Rich Repeat Protein); PHISCL_02584 (Peptidase_M14 domain-containing protein); PHISCL_04249 (Oxidoreductase); PHISCL_02710 (Annexin A7); PHISCL_03301 (MOSC domain protein); PHISCL_07652 (Tripeptidyl-peptidase); PHISCL_05833 (Uncharacterized protein); PHISCL_07146 (Uncharacterized protein); PHISCL_01969 (Oxidoreductase); PHISCL_03486 (Peptidase family C69); PHISCL_01607 (Uncharacterized protein); PHISCL_06549 (Uncharacterized protein); PHISCL_01198 (Chitin deacetylase); PHISCL_00790 (Transcription factor); PHISCL_00709 (Cauli_VI domain-containing protein); PHISCL_02160 (Uncharacterized protein); PHISCL_00772 (Uncharacterized membrane protein); PHISCL_00362 (Peroxisomal membrane protein); PHISCL_01970 (Oxidoreductase); PHISCL_03062 (Uncharacterized protein); PHISCL_02956 (Uncharacterized protein); PHISCL_02308 (MFS transporter Fmp42); PHISCL_02340 (Transcription factor)
Mixed, incl. Malaria, and Serine-type endopeptidase activity: PHISCL_10313 (Polyglutamate biosynthesis protein); PHISCL_08808 (SnoaL-like domain-containing protein); PHISCL_08323 (Uncharacterized protein); PHISCL_07147 (Uncharacterized protein); PHISCL_11248 (BAG domain-containing protein); PHISCL_09500 (Uncharacterized protein); PHISCL_06159 (Uncharacterized protein); PHISCL_08169 (Uncharacterized protein); PHISCL_03605 (Galectin domain-containing protein); PHISCL_02584 (Peptidase_M14 domain-containing protein); PHISCL_04249 (Oxidoreductase); PHISCL_03301 (MOSC domain protein); PHISCL_07652 (Tripeptidyl-peptidase); PHISCL_07146 (Uncharacterized protein); PHISCL_01969 (Oxidoreductase); PHISCL_03486 (Peptidase family C69); PHISCL_01607 (Uncharacterized protein); PHISCL_06549 (Uncharacterized protein); PHISCL_01198 (Chitin deacetylase); PHISCL_00362 (Peroxisomal membrane protein); PHISCL_01970 (Oxidoreductase); PHISCL_02340 (Transcription factor)
Mixed, incl. Malaria, and Serine-type endopeptidase activity: PHISCL_08808 (SnoaL-like domain-containing protein); PHISCL_07147 (Uncharacterized protein); PHISCL_11248 (BAG domain-containing protein); PHISCL_09500 (Uncharacterized protein); PHISCL_06159 (Uncharacterized protein); PHISCL_08169 (Uncharacterized protein); PHISCL_03605 (Galectin domain-containing protein); PHISCL_02584 (Peptidase_M14 domain-containing protein); PHISCL_04249 (Oxidoreductase); PHISCL_03301 (MOSC domain protein); PHISCL_07652 (Tripeptidyl-peptidase); PHISCL_07146 (Uncharacterized protein); PHISCL_03486 (Peptidase family C69); PHISCL_01607 (Uncharacterized protein); PHISCL_06549 (Uncharacterized protein); PHISCL_01198 (Chitin deacetylase); PHISCL_00362 (Peroxisomal membrane protein)
Mostly uncharacterized, incl. Lectin, and BAG domain: PHISCL_07147 (Uncharacterized protein); PHISCL_11248 (BAG domain-containing protein); PHISCL_09500 (Uncharacterized protein); PHISCL_06159 (Uncharacterized protein); PHISCL_03605 (Galectin domain-containing protein); PHISCL_02584 (Peptidase_M14 domain-containing protein); PHISCL_03301 (MOSC domain protein); PHISCL_07652 (Tripeptidyl-peptidase); PHISCL_07146 (Uncharacterized protein); PHISCL_01198 (Chitin deacetylase); PHISCL_00362 (Peroxisomal membrane protein)
Mixed, incl. Lectin, and BAG domain: PHISCL_11248 (BAG domain-containing protein); PHISCL_03605 (Galectin domain-containing protein); PHISCL_07146 (Uncharacterized protein); PHISCL_01198 (Chitin deacetylase); PHISCL_00362 (Peroxisomal membrane protein)
Mixed, incl. Calcium-dependent phospholipid binding, and 1,3-beta-D-glucan synthase activity: PHISCL_11034 (Uncharacterized protein); PHISCL_09805 (Annexin ANXC4); PHISCL_09271 (Mfs transporter); PHISCL_08921 (Uncharacterized protein); PHISCL_07478 (Uncharacterized protein); PHISCL_06220 (Transcription factor); PHISCL_10548 (Uncharacterized protein); PHISCL_05270 (Uncharacterized protein); PHISCL_06922 (Uncharacterized protein); PHISCL_04082 (Uncharacterized protein); PHISCL_04312 (Uncharacterized protein); PHISCL_05405 (Urease accessory protein UreF); PHISCL_03103 (Uncharacterized protein); PHISCL_03014 (Leucine Rich Repeat Protein); PHISCL_02710 (Annexin A7); PHISCL_05833 (Uncharacterized protein); PHISCL_00790 (Transcription factor); PHISCL_00709 (Cauli_VI domain-containing protein); PHISCL_02160 (Uncharacterized protein); PHISCL_00772 (Uncharacterized membrane protein); PHISCL_03062 (Uncharacterized protein); PHISCL_02956 (Uncharacterized protein); PHISCL_02308 (MFS transporter Fmp42)
Mixed, incl. Calcium-dependent phospholipid binding, and 1,3-beta-D-glucan synthase activity: PHISCL_11034 (Uncharacterized protein); PHISCL_09805 (Annexin ANXC4); PHISCL_09271 (Mfs transporter); PHISCL_08921 (Uncharacterized protein); PHISCL_07478 (Uncharacterized protein); PHISCL_06220 (Transcription factor); PHISCL_10548 (Uncharacterized protein); PHISCL_05270 (Uncharacterized protein); PHISCL_06922 (Uncharacterized protein); PHISCL_04082 (Uncharacterized protein); PHISCL_03103 (Uncharacterized protein); PHISCL_03014 (Leucine Rich Repeat Protein); PHISCL_02710 (Annexin A7); PHISCL_05833 (Uncharacterized protein); PHISCL_00790 (Transcription factor); PHISCL_02160 (Uncharacterized protein); PHISCL_03062 (Uncharacterized protein)
Mixed, incl. Calcium-dependent phospholipid binding, and Glucan endo-1,3-beta-D-glucosidase activity: PHISCL_11034 (Uncharacterized protein); PHISCL_09805 (Annexin ANXC4); PHISCL_08921 (Uncharacterized protein); PHISCL_06220 (Transcription factor); PHISCL_05270 (Uncharacterized protein); PHISCL_04082 (Uncharacterized protein); PHISCL_03014 (Leucine Rich Repeat Protein); PHISCL_02710 (Annexin A7); PHISCL_05833 (Uncharacterized protein); PHISCL_00790 (Transcription factor); PHISCL_02160 (Uncharacterized protein); PHISCL_03062 (Uncharacterized protein)
Mixed, incl. Annexin, and Polygalacturonase QRT3-like: PHISCL_09805 (Annexin ANXC4); PHISCL_05270 (Uncharacterized protein); PHISCL_04082 (Uncharacterized protein); PHISCL_02710 (Annexin A7); PHISCL_05833 (Uncharacterized protein); PHISCL_02160 (Uncharacterized protein)
Calcium-dependent phospholipid binding, and Leucine-rich repeat, typical subtype: PHISCL_11034 (Uncharacterized protein); PHISCL_08921 (Uncharacterized protein); PHISCL_06220 (Transcription factor); PHISCL_03014 (Leucine Rich Repeat Protein); PHISCL_00790 (Transcription factor); PHISCL_03062 (Uncharacterized protein)
Beta-glucosidase activity, and Cellulose degradation: PHISCL_10997 (Glucan 1,3-beta-glucosidase); PHISCL_10523 (Uncharacterized protein); PHISCL_09962 (RING finger domain protein); PHISCL_09191 (Alpha-glucosidase); PHISCL_08641 (Beta-glucosidase); PHISCL_08587 (Glycoside hydrolase family 5); PHISCL_08914 (Uncharacterized protein); PHISCL_07574 (Glucanase); PHISCL_06491 (Uncharacterized protein); PHISCL_06617 (Glucan 1,3-beta-glucosidase); PHISCL_05342 (Beta-glucosidase); PHISCL_10588 (Uncharacterized protein); PHISCL_06502 (Cellulase domain-containing protein); PHISCL_06399 (But2 domain-containing protein); PHISCL_08342 (Beta-glucosidase); PHISCL_03711 (Glucanase); PHISCL_09190 (Alpha-glucosidase); PHISCL_06684 (Beta-glucosidase); PHISCL_02228 (Taurine catabolism dioxygenase TauD); PHISCL_02099 (Fn3_like domain-containing protein); PHISCL_01750 (Glucan 1,3-beta-glucosidase); PHISCL_01508 (Cellulase domain-containing protein); PHISCL_06330 (Glucanase); PHISCL_01800 (Beta-glucosidase); PHISCL_01303 (Fn3_like domain-containing protein); PHISCL_04675 (DUF255 domain protein); PHISCL_06926 (Glucan 1,3-beta-glucosidase); PHISCL_00821 (Beta-glucosidase); PHISCL_02450 (Beta-glucosidase); PHISCL_00423 (1,3-beta-glucan synthase); PHISCL_01769 (Uncharacterized protein); PHISCL_00187 (MINDY_DUB domain-containing protein); PHISCL_02447 (Beta-glucosidase); PHISCL_04759 (Fn3_like domain-containing protein); PHISCL_03049 (Fn3_like domain-containing protein); PHISCL_03710 (FCBD); PHISCL_03645 (Uncharacterized protein); PHISCL_02676 (Beta-glucosidase); PHISCL_02556 (Uncharacterized protein); PHISCL_00446 (Cellulase domain-containing protein)
Beta-glucosidase activity, and Glycosyl hydrolase family 7: PHISCL_10997 (Glucan 1,3-beta-glucosidase); PHISCL_10523 (Uncharacterized protein); PHISCL_09191 (Alpha-glucosidase); PHISCL_08641 (Beta-glucosidase); PHISCL_08587 (Glycoside hydrolase family 5); PHISCL_06491 (Uncharacterized protein); PHISCL_06617 (Glucan 1,3-beta-glucosidase); PHISCL_05342 (Beta-glucosidase); PHISCL_10588 (Uncharacterized protein); PHISCL_08342 (Beta-glucosidase); PHISCL_03711 (Glucanase); PHISCL_09190 (Alpha-glucosidase); PHISCL_06684 (Beta-glucosidase); PHISCL_02228 (Taurine catabolism dioxygenase TauD); PHISCL_02099 (Fn3_like domain-containing protein); PHISCL_01750 (Glucan 1,3-beta-glucosidase); PHISCL_01508 (Cellulase domain-containing protein); PHISCL_06330 (Glucanase); PHISCL_01800 (Beta-glucosidase); PHISCL_01303 (Fn3_like domain-containing protein); PHISCL_06926 (Glucan 1,3-beta-glucosidase); PHISCL_00821 (Beta-glucosidase); PHISCL_00423 (1,3-beta-glucan synthase); PHISCL_00187 (MINDY_DUB domain-containing protein); PHISCL_02447 (Beta-glucosidase); PHISCL_04759 (Fn3_like domain-containing protein); PHISCL_03049 (Fn3_like domain-containing protein); PHISCL_03710 (FCBD); PHISCL_02676 (Beta-glucosidase); PHISCL_02556 (Uncharacterized protein); PHISCL_00446 (Cellulase domain-containing protein)
Cellulose metabolic process, and Glycoside hydrolase, family 5: PHISCL_10997 (Glucan 1,3-beta-glucosidase); PHISCL_10523 (Uncharacterized protein); PHISCL_08641 (Beta-glucosidase); PHISCL_05342 (Beta-glucosidase); PHISCL_10588 (Uncharacterized protein); PHISCL_08342 (Beta-glucosidase); PHISCL_03711 (Glucanase); PHISCL_06684 (Beta-glucosidase); PHISCL_02099 (Fn3_like domain-containing protein); PHISCL_01750 (Glucan 1,3-beta-glucosidase); PHISCL_01508 (Cellulase domain-containing protein); PHISCL_06330 (Glucanase); PHISCL_01800 (Beta-glucosidase); PHISCL_01303 (Fn3_like domain-containing protein); PHISCL_06926 (Glucan 1,3-beta-glucosidase); PHISCL_00821 (Beta-glucosidase); PHISCL_00187 (MINDY_DUB domain-containing protein); PHISCL_02447 (Beta-glucosidase); PHISCL_04759 (Fn3_like domain-containing protein); PHISCL_03049 (Fn3_like domain-containing protein); PHISCL_03710 (FCBD); PHISCL_02676 (Beta-glucosidase); PHISCL_00446 (Cellulase domain-containing protein)
